# Secondary metabolism > phenolics > flavonoid biosynthesis > flavanones

Organism: Secale cereale
Source: MapMan bin assignment (PLAZA 5.0)

Secondary metabolism > phenolics > flavonoid biosynthesis > flavanones > chalcone isomerase (2):
GWHGASIY029507, GWHGASIY029510

Identifier: 9.2.2.3
Parent bin: Secondary metabolism > phenolics > flavonoid biosynthesis
Child terms with annotated genes: Secondary metabolism > phenolics > flavonoid biosynthesis > flavanones > chalcone isomerase (2)
